# Arginine and proline metabolism - Tessaracoccus palaemonis
KEGG pathway tej00330
Organism: Tessaracoccus palaemonis (Prokaryotes > Bacteria > Actinomycetota > Tessaracoccus)
Projected from a reference pathway through KEGG orthologs, so not all of it need apply to this organism.
Only part of this genome's gene assignments is listed here.
Class: Metabolism > Amino acid metabolism

Proline biosynthesis, glutamate => proline (module M00015, complete in this genome)
1) L-Glutamate => L-Glutamyl 5-phosphate. ATP + L-Glutamate <=> ADP + L-Glutamyl 5-phosphate (R00239, EC 2.7.2.11). Catalysed by glutamate 5-kinase: proB (KDB89_08835).
2) L-Glutamyl 5-phosphate => L-Glutamate 5-semialdehyde. L-Glutamate 5-semialdehyde + Orthophosphate + NADP+ <=> L-Glutamyl 5-phosphate + NADPH + H+ (R03313, EC 1.2.1.41). Catalysed by glutamate-5-semialdehyde dehydrogenase: KDB89_08825.
3) L-Glutamate 5-semialdehyde <=> (S)-1-Pyrroline-5-carboxylate. L-Glutamate 5-semialdehyde <=> (S)-1-Pyrroline-5-carboxylate + H2O (R03314). Non-enzymatic.
4) (S)-1-Pyrroline-5-carboxylate <=> L-Proline. L-Proline + NADP+ <=> (S)-1-Pyrroline-5-carboxylate + NADPH + H+ (R01251, EC 1.5.1.2). Catalysed by pyrroline-5-carboxylate reductase: proC (KDB89_11650).

Proline degradation, proline => glutamate (module M00970, complete in this genome)
1) L-Proline => (S)-1-Pyrroline-5-carboxylate. L-Proline + Quinone <=> (S)-1-Pyrroline-5-carboxylate + Hydroquinone (R01253, EC 1.5.5.2). Catalysed by RHH-type transcriptional regulator, proline utilization regulon repressor / proline dehydrogenase / delta 1-pyrroline-5-carboxylate dehydrogenase: KDB89_08880.
2) (S)-1-Pyrroline-5-carboxylate <=> L-Glutamate 5-semialdehyde. L-Glutamate 5-semialdehyde <=> (S)-1-Pyrroline-5-carboxylate + H2O (R03314). Non-enzymatic.
3) L-Glutamate 5-semialdehyde => L-Glutamate. L-Glutamate 5-semialdehyde + NADP+ + H2O <=> L-Glutamate + NADPH + H+ (R13148, EC 1.2.1.88). Catalysed by RHH-type transcriptional regulator, proline utilization regulon repressor / proline dehydrogenase / delta 1-pyrroline-5-carboxylate dehydrogenase: KDB89_08880.

Further reactions
N-Acetylputrescine => N4-Acetylaminobutanal. N-Acetylputrescine + H2O + Oxygen <=> N4-Acetylaminobutanal + Ammonia + Hydrogen peroxide (R04025, EC 1.4.3.4). Catalysed by monoamine oxidase: KDB89_11905.
(S)-1-Pyrroline-5-carboxylate <=> L-Proline. L-Proline + NAD+ <=> (S)-1-Pyrroline-5-carboxylate + NADH + H+ (R01248, EC 1.5.1.2). Catalysed by pyrroline-5-carboxylate reductase: proC.
L-Glutamate 5-semialdehyde => L-Glutamate. L-Glutamate 5-semialdehyde + NAD+ + H2O <=> L-Glutamate + NADH + H+ (R00245, EC 1.2.1.88). Catalysed by RHH-type transcriptional regulator, proline utilization regulon repressor / proline dehydrogenase / delta 1-pyrroline-5-carboxylate dehydrogenase: KDB89_08880.
(S)-1-Pyrroline-5-carboxylate => L-Glutamate. (S)-1-Pyrroline-5-carboxylate + NAD+ + 2 H2O <=> L-Glutamate + NADH + H+ (R00707, EC 1.2.1.88). Catalysed by RHH-type transcriptional regulator, proline utilization regulon repressor / proline dehydrogenase / delta 1-pyrroline-5-carboxylate dehydrogenase: KDB89_08880.
L-1-Pyrroline-3-hydroxy-5-carboxylate => Hydroxyproline. Hydroxyproline + NAD+ <=> L-1-Pyrroline-3-hydroxy-5-carboxylate + NADH + H+ (R03291, EC 1.5.1.2). Catalysed by pyrroline-5-carboxylate reductase: proC.
L-1-Pyrroline-3-hydroxy-5-carboxylate => Hydroxyproline. Hydroxyproline + NADP+ <=> L-1-Pyrroline-3-hydroxy-5-carboxylate + NADPH + H+ (R03293, EC 1.5.1.2). Catalysed by pyrroline-5-carboxylate reductase: proC.
L-4-Hydroxyglutamate semialdehyde => L-erythro-4-Hydroxyglutamate. L-erythro-4-Hydroxyglutamate + NADH + H+ <=> L-4-Hydroxyglutamate semialdehyde + NAD+ + H2O (R05051, EC 1.2.1.88). Catalysed by RHH-type transcriptional regulator, proline utilization regulon repressor / proline dehydrogenase / delta 1-pyrroline-5-carboxylate dehydrogenase: KDB89_08880.
L-1-Pyrroline-3-hydroxy-5-carboxylate => L-erythro-4-Hydroxyglutamate. L-1-Pyrroline-3-hydroxy-5-carboxylate + NAD+ + 2 H2O <=> L-erythro-4-Hydroxyglutamate + NADH + H+ (R04444, EC 1.2.1.88). Catalysed by RHH-type transcriptional regulator, proline utilization regulon repressor / proline dehydrogenase / delta 1-pyrroline-5-carboxylate dehydrogenase: KDB89_08880.
L-1-Pyrroline-3-hydroxy-5-carboxylate => L-erythro-4-Hydroxyglutamate. L-1-Pyrroline-3-hydroxy-5-carboxylate + NADP+ + 2 H2O <=> L-erythro-4-Hydroxyglutamate + NADPH + H+ (R04445, EC 1.2.1.88). Catalysed by RHH-type transcriptional regulator, proline utilization regulon repressor / proline dehydrogenase / delta 1-pyrroline-5-carboxylate dehydrogenase: KDB89_08880.

Modules complete in this genome
Proline biosynthesis, glutamate => proline (M00015)
Proline degradation, proline => glutamate (M00970)
